Urea degradation in Halomonas korlensis

Class: Nitrogen metabolism. Proteins placed by automatic annotation (unreviewed entries).

Sub-pathway: CO(2) and NH(3) from urea (urease route)
Step 1 of 1: urease (EC 3.5.1.5). Genes: ureA (SAMN04487955_101280, A0A1I7F731), ureC (SAMN04487955_101278, A0A1I7F752), ureB (SAMN04487955_101279, A0A1I7F754)
  urea + 2 H2O + H(+) = hydrogencarbonate + 2 NH4(+) [RHEA:20557]
